Organism: Tepidiforma thermophila. Proteins placed by automatic annotation (unreviewed entries).

Sub-pathway: S-methyl-5-thio-alpha-D-ribose 1-phosphate from S-methyl-5'-thioadenosine (phosphorylase route)
Step 1 of 1: S-methyl-5'-thioadenosine phosphorylase (EC 2.4.2.28). Genes: mtnP (A9A59_1482, A0A2A9HE26)
  S-methyl-5'-thioadenosine + phosphate = 5-(methylsulfanyl)-alpha-D-ribose 1-phosphate + adenine [RHEA:11852]

Sub-pathway: L-methionine from S-methyl-5-thio-alpha-D-ribose 1-phosphate
Step 1 of 6: S-methyl-5-thioribose-1-phosphate isomerase (EC 5.3.1.23). Genes: mtnA (A9A59_1483, A0A2A9HEP5)
  5-(methylsulfanyl)-alpha-D-ribose 1-phosphate = 5-(methylsulfanyl)-D-ribulose 1-phosphate [RHEA:19989]

Pathway: L-methionine biosynthesis via salvage pathway (amino-acid biosynthesis) in Tepidiforma thermophila.
